# SNARE interactions in vesicular transport - Podospora pseudocomata
KEGG pathway ppsd04130
Organism: Podospora pseudocomata (Eukaryotes > Fungi > Ascomycetes > Sordariomycetes)
Derived from the reference map by orthology, which does not show that the pathway is active here.
Class: Genetic Information Processing > Folding, sorting and degradation

Interactions and regulation (reference wiring, genes placed by orthology):
Key: -> activation, -| inhibition, => induced expression, =| repressed expression, --- binding, -+- dissociation, ..> indirect effect, -/- lost interaction, ... state change.
SNC2 -> QC762_209710/QC762_505220
SNC2 -> the complex of tlg2 + vti1
YKT6 -> the complex of vti1 + QC762_305490/QC762_702920
BET1/QC762_407060 -> the complex of SEC22 + BOS1 + sed5
SEC22 -> SEC20

Genes:
QC762_209710 (87907780): uncharacterized protein [K08486]
QC762_505220 (87910856): hypothetical protein [K08486]
tlg2 (87908033): t-SNARE affecting a late Golgi compartment protein 2 [K08489]
sed5 (87906450): Integral membrane protein SED5 [K08490]
vti1 (87905431): t-SNARE VTI1 [K08493]
GOS1 (87905666): protein transport protein gos1 [K08495]
BOS1 (87908221): Protein transport protein bos1 [K08496]
SEC20 (87905097): Protein transport protein sec20 [K08497]
QC762_305490 (87908750): hypothetical protein [K08501]
QC762_702920 (87913052): hypothetical protein [K08502]
BET1 (87908896): protein transport protein bet1 [K08504]
QC762_407060 (87910066): hypothetical protein [K08504]
SNC2 (87905787): Vesicle membrane receptor protein (v-SNARE) [K08513]
QC762_605890 (87912189): hypothetical protein [K08515]
YKT6 (87913442): palmitoyltransferase [K08516]
SEC22 (87907365): SNAP receptor [K08517]
